Organism: Quercus lobata
Source: MapMan bin assignment (PLAZA 5.0)

Genes assigned to this bin (4):
LOC115994764 QL11p041834 QL01p011839 LOC115955508

MapMan bin: Chromatin organisation > nucleosome remodeling > SWR1 chromatin remodeling complex > helicase component RVB
Identifier: 12.4.4.5
Parent bin: Chromatin organisation > nucleosome remodeling > SWR1 chromatin remodeling complex
